superpathway of L-lysine, L-threonine and L-methionine biosynthesis II

Organism: Brachypodium distachyon
Source: BrachypodiumCyc table of 20230103 (computationally predicted pathway/genome database)

Steps:
[L-homoserine biosynthesis]
1. L-aspartate + ATP => L-aspartyl-4-phosphate + ADP (EC 2.7.2.4; ASPARTATEKIN-RXN)
   enzyme: aspartate kinase, encoded by Bradi1g01640, Bradi1g01656, Bradi1g01800, Bradi2g59490, Bradi3g22387, Bradi4g27450
2. L-aspartyl-4-phosphate + NADPH + H+ <=> L-aspartate 4-semialdehyde + phosphate + NADP+ (EC 1.2.1.11; ASPARTATE-SEMIALDEHYDE-DEHYDROGENASE-RXN)
   enzyme: aspartate-semialdehyde dehydrogenase, encoded by Bradi1g07910
3. L-aspartate 4-semialdehyde + NAD(P)H + H+ => L-homoserine + NAD(P)+ (EC 1.1.1.3; HOMOSERDEHYDROG-RXN)
   enzyme: homoserine dehydrogenase, encoded by Bradi3g22387, Bradi4g27450, Bradi4g43920
[L-methionine biosynthesis II]
4. L-homoserine + ATP => H+ + O-phospho-L-homoserine + ADP (EC 2.7.1.39; HOMOSERKIN-RXN)
   enzyme: homoserine kinase, encoded by Bradi3g60720
5. L-cysteine + O-phospho-L-homoserine => L-cystathionine + phosphate (EC 2.5.1.48; CYSPH-RXN)
   no enzyme is linked to this step in the database
6. L-cystathionine => 2-aminoprop-2-enoate + L-homocysteine (EC 4.4.1.8; RXN-15131)
   no enzyme is linked to this step in the database
7. 2-aminoprop-2-enoate => 2-iminopropanoate (RXN-15124; spontaneous)
8. 2-iminopropanoate + H2O => pyruvate + ammonium (EC 3.5.99.10; RXN-15127; spontaneous)
   enzyme: 2-iminopropanoate deaminase, encoded by Bradi1g26277
9. 5-methyltetrahydropteroyl tri-L-glutamate + L-homocysteine => tetrahydropteroyl tri-L-glutamate + L-methionine (EC 2.1.1.14; HOMOCYSMET-RXN)
   enzyme: cobalamin-independent homocysteine transmethylase, encoded by Bradi1g13290, Bradi4g01200
   follows step 6
[L-lysine biosynthesis VI]
10. pyruvate + L-aspartate 4-semialdehyde => (2S,4S)-4-hydroxy-2,3,4,5-tetrahydrodipicolinate + H2O + H+ (EC 4.3.3.7; DIHYDRODIPICSYN-RXN)
   enzyme: 4-hydroxy-tetrahydrodipicolinate synthase, encoded by Bradi2g15480, Bradi5g18987
   follows step 2
11. (2S,4S)-4-hydroxy-2,3,4,5-tetrahydrodipicolinate + NAD(P)H + H+ => (S)-2,3,4,5-tetrahydrodipicolinate + NAD(P)+ + H2O (EC 1.17.1.8; RXN-14014)
   enzyme: 4-hydroxy-tetrahydrodipicolinate reductase, encoded by Bradi1g68380, Bradi1g77400, Bradi3g11590
12. (S)-2,3,4,5-tetrahydrodipicolinate + L-glutamate + H2O + H+ <=> L,L-diaminopimelate + 2-oxoglutarate (EC 2.6.1.83; RXN-7737)
   enzyme: L,L-diaminopimelate aminotransferase, encoded by Bradi1g21440, Bradi1g47650, Bradi1g48176, Bradi1g64957, Bradi1g71530
13. L,L-diaminopimelate => meso-diaminopimelate (EC 5.1.1.7; DIAMINOPIMEPIM-RXN)
   enzyme: diaminopimelate epimerase, encoded by Bradi4g04040
14. meso-diaminopimelate + H+ => L-lysine + CO2 (EC 4.1.1.20; DIAMINOPIMDECARB-RXN)
   enzyme: diaminopimelate decarboxylase, encoded by Bradi3g11130
[L-threonine biosynthesis]
15. O-phospho-L-homoserine + H2O => phosphate + L-threonine (EC 4.2.3.1; THRESYN-RXN)
   enzyme: threonine synthase, encoded by Bradi2g17620, Bradi2g47240
   follows step 4

Genes (26): Bradi1g01640, Bradi1g01656, Bradi1g01800, Bradi2g59490, Bradi3g22387, Bradi4g27450, Bradi1g07910, Bradi4g43920, Bradi3g60720, Bradi1g26277, Bradi1g13290, Bradi4g01200, Bradi2g15480, Bradi5g18987, Bradi1g68380, Bradi1g77400, Bradi3g11590, Bradi1g21440, Bradi1g47650, Bradi1g48176, Bradi1g64957, Bradi1g71530, Bradi4g04040, Bradi3g11130, Bradi2g17620, Bradi2g47240

Identifier: PWY-724
Pathway class: Amino Acid Biosynthesis
Sub-pathways: L-lysine biosynthesis VI; L-homoserine biosynthesis; L-methionine biosynthesis II; L-threonine biosynthesis
Evidence in the reference record: computational

Summary (from the reference record of this pathway):
Summary from MetaCyc: Unlike the microbial aspartate superpathway where O-succinyl-homoserine is the intermediate for methionine biosynthesis from homoserine whereas O-phospho-homoserine is the intermediate for threonine biosynthesis (see superpathway of L-lysine, L-threonine and L-methionine biosynthesis I), plants utilize O-phospho-homoserine for the synthesis of both methionine and threonine. Thus in the plant aspartate superpathway O-phospho-homoserine is the branching point for methione and threonine biosynthesis, whereas in the microbial super pathway homoserine is the branching point.
